EMBL GEMs Mycobacterium interjectum type strain ATCC 51457: Transport, extracellular
Organism: Mycobacterium interjectum type strain ATCC 51457
26 reactions and 10 genes.
The model file names no subsystems; reactions are grouped by the subsystem or pathway that their identifiers have in BiGG, VMH, KEGG or MetaCyc, so a group may be only a fragment of its pathway.

reaction | equation | compartment | EC | gene rule | PMID
Acetaldehyde reversible transport | Acetaldehyde [extracellular space] ⇌ Acetaldehyde [cytosol] | several | - | none (spontaneous) | -
L alanine reversible transport via proton symport | L-Alanine [extracellular space] + H+ [extracellular space] ⇌ L-Alanine [cytosol] + H+ [cytosol] | several | - | WP_066909987.1 | -
D arabinose reversible transport | D Arabinose [extracellular space] ⇌ D Arabinose [cytosol] | several | - | - | -
L arganine reversible transport via proton symport | L-Arginine [extracellular space] + H+ [extracellular space] → L-Arginine [cytosol] + H+ [cytosol] | several | - | WP_066908201.1 | -
ARGtiDF | L-Arginine [extracellular space] ⇌ L-Arginine [cytosol] | several | - | WP_066913977.1 | -
Benzoate transport (diffusion) | Benzoate [extracellular space] ⇌ Benzoate [cytosol] | several | - | none (spontaneous) | -
CAATPS | ATP [cytosol] + 2 Calcium [cytosol] + H2O [cytosol] → ADP [cytosol] + Phosphate [cytosol] + 2 Calcium [extracellular space] + H+ [extracellular space] | several | - | WP_066917643.1 | -
CO2 transporter via diffusion | CO2 [extracellular space] ⇌ CO2 [cytosol] | several | - | none (spontaneous) | -
CO transporter via diffusion | Carbon monoxide [cytosol] ⇌ Carbon monoxide [extracellular space] | several | - | - | -
Cytidine transport in via sodium symport | Cytidine [extracellular space] + Sodium [extracellular space] → Cytidine [cytosol] + Sodium [cytosol] | several | - | - | -
M-diaminopimelic acid ABC transport | ATP [cytosol] + H2O [cytosol] + Meso-2,6-Diaminoheptanedioate [extracellular space] → Meso-2,6-Diaminoheptanedioate [cytosol] + ADP [cytosol] + H+ [cytosol] + Phosphate [cytosol] | several | - | - | -
Ethanolamine transport via diffusion  extracellular | Ethanolamine [extracellular space] ⇌ Ethanolamine [cytosol] | several | - | - | -
Glycine reversible transport via proton symport | Glycine [extracellular space] + H+ [extracellular space] ⇌ Glycine [cytosol] + H+ [cytosol] | several | - | WP_066912833.1 | -
H2O transport via diffusion | H2O [extracellular space] ⇌ H2O [cytosol] | several | - | none (spontaneous) | -
H2St | Hydrogen sulfide [extracellular space] ⇌ Hydrogen sulfide [cytosol] | several | - | none (spontaneous) | -
Lactose transport via proton symport | H+ [extracellular space] + Lactose [extracellular space] ⇌ H+ [cytosol] + Lactose [cytosol] | several | - | - | -
L lactate reversible transport via proton symport | H+ [extracellular space] + L-Lactate [extracellular space] ⇌ H+ [cytosol] + L-Lactate [cytosol] | several | - | WP_066912942.1 | -
LYStiDF | L-Lysine [extracellular space] ⇌ L-Lysine [cytosol] | several | - | WP_066913977.1 | -
Sodium proton antiporter  HNA is 11 | Sodium [cytosol] + H+ [extracellular space] → H+ [cytosol] + Sodium [extracellular space] | several | - | WP_066913688.1 | -
Ammonia reversible transport | Ammonium [extracellular space] ⇌ Ammonium [cytosol] | several | - | WP_066909445.1 or WP_066915192.1 (can also be spontaneous) | -
NO transport (diffusion) | Nitric oxide [extracellular space] ⇌ Nitric oxide [cytosol] | several | - | - | -
O2 transport  diffusion | O2 [extracellular space] ⇌ O2 [cytosol] | several | - | none (spontaneous) | -
Ornithine transport via diffusion | Ornithine [extracellular space] ⇌ Ornithine [cytosol] | several | - | WP_066913977.1 | -
L proline reversible transport via proton symport | H+ [extracellular space] + L-Proline [extracellular space] ⇌ H+ [cytosol] + L-Proline [cytosol] | several | - | WP_096866121.1 | -
Pyruvate transport in via proton symport | H+ [extracellular space] + Pyruvate [extracellular space] ⇌ H+ [cytosol] + Pyruvate [cytosol] | several | - | WP_066912942.1 | -
Spermidine transport out via proton antiport | Spermidine [cytosol] + H+ [extracellular space] → H+ [cytosol] + Spermidine [extracellular space] | several | - | - | -